EMBL GEMs Sandarakinorhabdus limnophila DSM 17366: Folate Metabolism
Organism: Sandarakinorhabdus limnophila DSM 17366
12 reactions and 7 genes.
The model file names no subsystems; reactions are grouped by the subsystem or pathway that their identifiers have in BiGG, VMH, KEGG or MetaCyc, so a group may be only a fragment of its pathway.

1. Alkaline phosphatase  Dihydroneopterin, EC 3.1.3.1
   2-Amino-4-hydroxy-6-(erythro-1,2,3-trihydroxypropyl)dihydropteridine triphosphate + 3 H2O => Dihydroneopterin + 2 H+ + 3 Phosphate  (cytosol)
   Genes: WP_029131121.1

2. Folate reductase, EC 1.5.1.3
   NADPH + Folate => 7,8-Dihydrofolate + NADP+  (cytosol)
   Genes: WP_084706730.1

3. Glycolaldehyde dehydrogenase, EC 1.2.1.21
   Glycolaldehyde + H2O + NAD+ => Glycolate + 2 H+ + NADH  (cytosol)

4. 2-amino-4-hydroxy-6-hydroxymethyldihydropteridine diphosphokinase
   ATP + 2 Amino 4 hydroxy 6 hydroxymethyl 7 8 dihydropteridine => AMP + H+ + 2 Amino 4 hydroxy 6 hydroxymethyl 7 8 dihydropteridine diphosphate  (cytosol)
   Genes: WP_084706701.1

5. Dihydropteroate synthase, EC 2.5.1.15
   4-Aminobenzoate + 2 Amino 4 hydroxy 6 hydroxymethyl 7 8 dihydropteridine diphosphate => Dihydropteroate + Diphosphate  (cytosol)
   Genes: folP [WP_022678828_1] or WP_084706701.1

6. Methylenetetrahydrofolate dehydrogenase (NADP), EC 1.5.1.5
   5,10-Methylenetetrahydrofolate + NADP+ <=> 5,10-Methenyltetrahydrofolate + NADPH  (cytosol)
   Genes: folD [WP_022679919_1]

7. Methenyltetrahydrofolate cyclohydrolase, EC 3.5.4.9
   H2O + 5,10-Methenyltetrahydrofolate <=> 10-Formyltetrahydrofolate + H+  (cytosol)
   Genes: folD [WP_022679919_1] or G566_RS0109920 [WP_022680521_1]

8. Tetrahydrofolate aminomethyltransferase, EC 2.1.2.10
   H2O + 5,10-Methenyltetrahydrofolate => 5-Formyltetrahydrofolate + H+  (cytosol)

9. 5-Formyltetrahydrofolate, EC 2.1.2.5
   5-Formyltetrahydrofolate + L-Glutamate + H+ => 5,6,7,8-Tetrahydrofolate + N-Formyl-L-glutamate  (cytosol)

10. Formate-tetrahydrofolate ligase, EC 6.3.4.3
   ATP + Formate + 5,6,7,8-Tetrahydrofolate => 10-Formyltetrahydrofolate + ADP + Phosphate  (cytosol)
   Genes: G566_RS0109920 [WP_022680521_1]

11. 5,10-methylenetetrahydrofolate reductase (NADH), EC 1.5.1.20
   2 H+ + 5,10-Methylenetetrahydrofolate + NADH => 5-Methyltetrahydrofolate + NAD+  (cytosol)
   Genes: metF [WP_022679182_1]

12. 5,10-methylenetetrahydrofolate reductase (NADH), EC 1.5.1.20
   H+ + 5,10-Methylenetetrahydrofolate + NADH => 5-Methyltetrahydrofolate + NAD+  (cytosol)
   Genes: metF [WP_022679182_1]